One subsystem of AGORA2 Mobiluncus mulieris ATCC 35239, a genome-scale metabolic model of Mobiluncus mulieris ATCC 35239, version 2.01: 3 reactions and 2 genes.
Reactions are grouped by the subsystem they have in other AGORA2 strains.

1. ATP:(R)-Glycerate 3-Phosphotransferase Ec:2.7.1.31
   ATP + D-glycerate → 3-Phospho-D-glycerate + ADP + proton  (cytoplasm)
   Genes: HMPREF0580_RS06850

2. Isocitrate:NADP+ Oxidoreductase (Decarboxylating) Ec:1.1.1.42
   Isocitrate + Nicotinamide adenine dinucleotide phosphate ⇌ oxalatosuccinate(3-) + proton + Nicotinamide adenine dinucleotide phosphate - reduced  (cytoplasm)
   Genes: HMPREF0580_RS08595

3. Oxalosuccinate:NADP+ Oxidoreductase (Decarboxylating) Ec:1.1.1.42
   oxalatosuccinate(3-) + proton → 2-Oxoglutarate + Carbon dioxide  (cytoplasm)
   Genes: HMPREF0580_RS08595

Genes: HMPREF0580_RS08595, HMPREF0580_RS06850

Subsystem: Unassigned